Phytohormones > abscisic acid > perception and signalling > membrane-localized receptors > ABAR chloroplast envelope-localized receptor
Galdieria sulphuraria, MapMan bin assignment (Mercator4 X4, Ensembl Plants 39)

Identifier: 11.1.2.2.1
Parent bin: Phytohormones > abscisic acid > perception and signalling > membrane-localized receptors

Genes assigned to this bin (1):
- Gasu_12900 (magnesium chelatase subunit H)
